Urea degradation in Lasiodiplodia theobromae

Class: Nitrogen metabolism. Proteins placed by automatic annotation (unreviewed entries).

Sub-pathway: CO(2) and NH(3) from urea (urease route)
Step 1 of 1: urease (EC 3.5.1.5). Genes: ure1 (DBV05_g5235, A0A5N5DEG2)
  urea + 2 H2O + H(+) = hydrogencarbonate + 2 NH4(+) [RHEA:20557]
